Organism: Glycine max
Source: MapMan bin assignment (MapMan store resource 533)

Genes assigned to this bin (2):
- LOC100809516 (nudix hydrolase 9)
- glyma.u033100

MapMan bin: Carbohydrate metabolism > nucleotide sugar biosynthesis > GDP-D-mannose biosynthesis > GDP-D-mannose pyrophosphohydrolase (NUDT9)
Identifier: 3.13.1.3
Parent bin: Carbohydrate metabolism > nucleotide sugar biosynthesis > GDP-D-mannose biosynthesis
